Organism: Anhinga anhinga. Proteins placed by automatic annotation (unreviewed entries).

Sub-pathway: L-serine from 3-phospho-D-glycerate
Step 2 of 3: phosphoserine transaminase (EC 2.6.1.52). Genes: Psat1 (ANHANH_R02661, A0A851PP71)
  O-phospho-L-serine + 2-oxoglutarate = 3-phosphooxypyruvate + L-glutamate [RHEA:14329]
Step 3 of 3: phosphoserine phosphatase (EC 3.1.3.3). Genes: Psph (ANHANH_R10451, A0A851Q0B1)
  O-phospho-L-serine + H2O = L-serine + phosphate [RHEA:21208]
  O-phospho-D-serine + H2O = D-serine + phosphate [RHEA:24873]

Pathway: L-serine biosynthesis (amino-acid biosynthesis) in Anhinga anhinga.
